# vitamin D-dependent rickets type 1B

Organism: Mus musculus
Source: Rat Genome Database disease ontology annotations
Evidence codes: ISO sequence orthology

A vitamin D-dependent rickets that is characterized by abnormally low levels of calcitriol and that has material basis in homozygous, compound heterozygous, or heterozygous mutation in the CYP2R1 gene on chromosome 11p15.

Genes annotated directly (1):
- Cyp2r1 (cytochrome P450, family 2, subfamily r, polypeptide 1): ISO from CTD; ISO from OMIM

Identifier: DOID:0080887
Synonyms: CYP2R1-RELATED CONDITION; pseudovitamin D3 deficiency rickets due to 25-hydroxylase deficiency; selective 25-hydroxyvitamin D3 deficiency; VDDR1B; vitamin D hydroxylation-deficient rickets, type 1B
Parent terms: is a autosomal recessive disease; is a vitamin D-dependent rickets
